# Two-component system - Pedobacter heparinus
KEGG pathway phe02020
Organism: Pedobacter heparinus (Prokaryotes > Bacteria > Bacteroidota > Pedobacter)
Projected from a reference pathway through KEGG orthologs, so not all of it need apply to this organism.
Class: Environmental Information Processing > Signal transduction

[Interactions and regulation (reference wiring, genes placed by orthology)]
  Orthophosphate is linked to Phep_0202 [phoR]/Phep_0192 [phoR]/Phep_0366 [phoR] (relation type not given).
  Phep_0202 [phoR]/Phep_0192 [phoR]/Phep_0366 [phoR] activates Phep_3508 [phoB] and Phep_3446 [phoB1]/Phep_2522 [phoB1]/Phep_0367 [phoB1] by phosphorylation.
  Potassium cation activates Phep_2504 [kdpD].
  Phep_2289 [liaR] induces expression of Phep_2289 [liaR].
  Oxygen is linked to Phep_2493 [fixL] (relation type not given).

[Genes]
  Phep_0202: ATP-binding region ATPase domain protein [K07636; EC 2.7.13.3]
  Phep_0192: ATP-binding region ATPase domain protein [K07636; EC 2.7.13.3]
  Phep_0366: ATP-binding region ATPase domain protein [K07636; EC 2.7.13.3]
  Phep_3508: response regulator receiver [K07657]
  Phep_3446: response regulator receiver [K07658]
  Phep_2522: response regulator receiver [K07658]
  Phep_0367: response regulator receiver [K07658]
  Phep_0209: protease Do [K04771; EC 3.4.21.107]
  Phep_2930: peptidase S1 and S6 chymotrypsin/Hap [K04771; EC 3.4.21.107]
  Phep_3050: efflux transporter, RND family, MFP subunit [K07798]
  Phep_3051: hypothetical protein [K07798]
  Phep_3053: heavy metal efflux pump, CzcA family [K07787]
  Phep_2504: Osmosensitive K channel His kinase sensor [K07646; EC 2.7.13.3]
  Phep_2508: potassium-transporting ATPase, A subunit [K01546]
  Phep_2507: K+-transporting ATPase, B subunit [K01547; EC 7.2.2.6]
  Phep_2506: potassium-transporting ATPase, C subunit [K01548]
  Phep_0296: cytochrome oxidase assembly [K02259; EC 1.17.99.9]
  Phep_1701: PAS sensor protein [K07652; EC 2.7.13.3]
  Phep_2878: PAS sensor protein [K07652; EC 2.7.13.3]
  Phep_2733: ATP-binding region ATPase domain protein [K07652; EC 2.7.13.3]
  Phep_2357: chromosomal replication initiator protein DnaA [K02313]
  Phep_3606: chromosomal replication initiator protein DnaA [K02313]
  Phep_2438: protein of unknown function DUF470 [K14205; EC 2.3.2.3]
  Phep_4285: peptidase M15D vanX D-ala-D-ala dipeptidase [K08641; EC 3.4.13.22]
  Phep_3536: TonB-dependent receptor plug [K19611]
  Phep_4131: TonB-dependent receptor plug [K19611]
  Phep_0556: Lantibiotic dehydratase domain protein [K20483; EC 3.13.2.4]
  Phep_0555: Lanthionine synthetase C family protein [K20484; EC 3.13.2.4]
  Phep_4252: ATP-binding region ATPase domain protein [K13532; EC 2.7.13.3]
  Phep_2289: regulatory protein LuxR [K11618]
  Phep_2977: glutamine synthetase catalytic region [K01915; EC 6.3.1.2]
  Phep_3751: sigma-54 factor interaction domain-containing protein [K07713]
  Phep_4238: sigma-54 factor interaction domain-containing protein [K07713]
  Phep_2901: acetyl-CoA acetyltransferase [K00626; EC 2.3.1.9]
  Phep_1532: RNA polymerase sigma-54 factor, RpoN [K03092]
  Phep_2503: ATP-binding region ATPase domain protein [K11383; EC 2.7.13.3]
  Phep_4246: Protein-glutamate O-methyltransferase [K00575; EC 2.1.1.80]
  Phep_0586: Protein-glutamate O-methyltransferase [K00575; EC 2.1.1.80]
  Phep_3913: PAS sensor protein [K13924; EC 2.1.1.80, 3.1.1.61]
  Phep_4245: Protein-glutamate methylesterase [K03412; EC 3.1.1.61, 3.5.1.44]
  Phep_3914: Phytochrome central region domain protein [K11354; EC 2.7.13.3]
  Phep_2493: PAS sensor protein [K14986; EC 2.7.13.3]
  Phep_1849: cyclic nucleotide-binding [K10914]
  Phep_1693: cytochrome c class I [K08738]
  Phep_3648: cytochrome c class I [K08738]
  Phep_2208: PKD domain containing protein [K08738]
  Phep_2484: cytochrome c oxidase, cbb3-type, subunit I [K15862; EC 7.1.1.9]
  Phep_2486: cytochrome c class I [K00406]
  Phep_1393: cytochrome bd ubiquinol oxidase subunit I [K00425; EC 7.1.1.7]
  Phep_1394: cytochrome bd ubiquinol oxidase subunit II [K00426; EC 7.1.1.7]
  Phep_0662: outer membrane efflux protein [K12340]
  Phep_3126: outer membrane efflux protein [K12340]
  Phep_3737: outer membrane efflux protein [K12340]
  Phep_4260: outer membrane efflux protein [K12340]
  Phep_3706: outer membrane efflux protein [K12340]
  Phep_1525: ATP-binding region ATPase domain protein [K19622]
  Phep_3890: polysaccharide export system outer membrane protein [K01991]
  Phep_0163: Protein-tyrosine phosphatase, low molecular weight [K25307; EC 3.1.3.48]
  Phep_3891: capsular exopolysaccharide family [K16692; EC 2.7.10.3]
  Phep_1157: Pectinesterase [K01051; EC 3.1.1.11]
  Phep_1149: Pectinesterase [K01051; EC 3.1.1.11]
  Phep_0675: Cellulase [K01179; EC 3.2.1.4]
  Phep_4258: glycoside hydrolase family 9 [K01179; EC 3.2.1.4]
  Phep_2850: RNA polymerase sigma-70 factor [K23514]
  Phep_2137: RNA polymerase sigma factor, sigma-70 family [K23514]
  Phep_3969: RNA polymerase sigma-70 factor [K23514]
  Phep_0443: RNA polymerase sigma-70 factor [K23514]
  Phep_3382: RNA polymerase sigma-70 factor [K23514]
  Phep_2647: RNA polymerase sigma-70 factor [K23514]
  Phep_2246: RNA polymerase sigma factor, sigma-70 family [K23514]
  Phep_3144: RNA polymerase sigma-70 factor [K23514]
  Phep_3991: RNA polymerase sigma-70 factor [K23514]
  Phep_0948: RNA polymerase sigma-70 factor [K23514]
  Phep_1502: RNA polymerase sigma-70 factor [K23514]
  Phep_2725: RNA polymerase sigma-70 factor [K23514]
  Phep_1932: RNA polymerase sigma-70 factor [K23514]
  Phep_0902: RNA polymerase sigma-70 factor [K23514]
  Phep_1122: RNA polymerase sigma-70 factor [K23514]
  Phep_3098: RNA polymerase sigma-70 factor [K23514]
  Phep_0253: RNA polymerase sigma-70 factor [K23514]
  Phep_1243: RNA polymerase sigma-70 factor [K23514]
  Phep_1987: RNA polymerase sigma factor, sigma-70 family [K23514]
  Phep_0326: RNA polymerase sigma factor, sigma-70 family [K23514]
  Phep_2895: RNA polymerase sigma-70 factor [K23514]
  Phep_1798: RNA polymerase sigma-70 factor [K23514]
  Phep_1071: RNA polymerase sigma factor, sigma-70 family [K23514]
  Phep_0303: RNA polymerase sigma-70 factor [K23514]
  Phep_3691: RNA polymerase sigma-70 factor [K23514]
  Phep_1381: RNA polymerase sigma-70 factor [K23514]
  Phep_4013: RNA polymerase sigma-70 factor [K23514]
  Phep_2251: RNA polymerase sigma-70 factor [K23514]
  Phep_2724: RNA polymerase sigma factor, sigma-70 family [K23514]
  Phep_2356: RNA polymerase sigma-70 factor [K23514]
  Phep_3791: RNA polymerase sigma-70 factor [K23514]
  Phep_1662: RNA polymerase sigma-70 factor [K23514]
  Phep_3968: RNA polymerase sigma-70 factor [K23514]
  Phep_1364: RNA polymerase sigma-70 factor [K23514]
  Phep_2375: FecR protein [K07165]
  Phep_2355: FecR protein [K07165]
  Phep_3097: FecR protein [K07165]
  Phep_3150: FecR protein [K07165]
  Phep_1982: FecR protein [K07165]
  Phep_1990: FecR protein [K07165]
  Phep_0709: FecR protein [K07165]
  Phep_1037: FecR protein [K07165]
  Phep_0904: FecR protein [K07165]
  Phep_1242: FecR protein [K07165]
  Phep_1280: FecR protein [K07165]
  Phep_1073: FecR protein [K07165]
  Phep_0949: FecR protein [K07165]
  Phep_0955: FecR protein [K07165]
  Phep_1120: FecR protein [K07165]
  Phep_0442: FecR protein [K07165]
  Phep_1363: FecR protein [K07165]
  Phep_1382: FecR protein [K07165]
  Phep_2138: FecR protein [K07165]
  Phep_2245: FecR protein [K07165]
  Phep_1660: FecR protein [K07165]
  Phep_1799: FecR protein [K07165]
  Phep_2250: FecR protein [K07165]
  Phep_2284: FecR protein [K07165]
  Phep_1501: FecR protein [K07165]
  Phep_0059: FecR protein [K07165]
  Phep_0254: FecR protein [K07165]
  Phep_1931: FecR protein [K07165]
  Phep_0304: FecR protein [K07165]
  Phep_0327: FecR protein [K07165]
  Phep_0724: FecR protein [K07165]
  Phep_3967: FecR protein [K07165]
  Phep_3173: FecR protein [K07165]
  Phep_3990: FecR protein [K07165]
  Phep_3997: FecR protein [K07165]
  Phep_4012: FecR protein [K07165]
  Phep_2894: FecR protein [K07165]
  Phep_2646: FecR protein [K07165]
  Phep_2711: FecR protein [K07165]
  Phep_2723: FecR protein [K07165]
  Phep_2853: FecR protein [K07165]
  Phep_2531: FecR protein [K07165]
  Phep_2668: FecR protein [K07165]
  Phep_3692: FecR protein [K07165]
  Phep_3790: FecR protein [K07165]
  Phep_3391: FecR protein [K07165]
  Phep_3383: FecR protein [K07165]
  Phep_0876: response regulator receiver [K20974; EC 2.7.13.3]
